IMP biosynthesis via salvage pathway in Mariniplasma anaerobium

Class: Purine metabolism. Proteins placed by automatic annotation (unreviewed entries).

Sub-pathway: IMP from hypoxanthine
Step 1 of 1: hypoxanthine phosphoribosyltransferase (EC 2.4.2.8). Genes: hpt (MPAN_001750, A0A7U9XUU6)
  IMP + diphosphate = hypoxanthine + 5-phospho-alpha-D-ribose 1-diphosphate [RHEA:17973]
  GMP + diphosphate = guanine + 5-phospho-alpha-D-ribose 1-diphosphate [RHEA:25424]
